Cell wall organisation > sporopollenin > biosynthesis > acyl-CoA synthetase (ACS5)
Lolium perenne, MapMan bin assignment (PLAZA 5.0)

Identifier: 21.8.1.3
Parent bin: Cell wall organisation > sporopollenin > biosynthesis

Genes assigned to this bin (1):
- V3.Lp_chr2_0G13998
